Pathway: Propanoate metabolism - Quercus lobata (valley oak)
KEGG pathway qlo00640
Organism: Quercus lobata (valley oak) (Eukaryotes > Plants > Eudicots > Beech family)
Projected from a reference pathway through KEGG orthologs, so not all of it need apply to this organism.
Class: Metabolism > Carbohydrate metabolism

Malonate semialdehyde pathway, propanoyl-CoA => acetyl-CoA (module M00013, partly present)
1. Propanoyl-CoA <=> Propenoyl-CoA. Propanoyl-CoA + Oxygen <=> Propenoyl-CoA + Hydrogen peroxide (R12356, EC 1.3.3.6). Catalysed by acyl-CoA oxidase: ACX2 (115995050), ACX4 (115953806), 115971139.
2. Propenoyl-CoA <=> 3-Hydroxypropionyl-CoA. 3-Hydroxypropionyl-CoA <=> Propenoyl-CoA + H2O (R03045, EC 4.2.1.17). Catalysed by enoyl-CoA hydratase: ECHIA (115993583).
3. 3-Hydroxypropionyl-CoA => 3-Hydroxypropanoate. 3-Hydroxypropanoate + CoA <=> 3-Hydroxypropionyl-CoA + H2O (R03158, EC 3.1.2.4). Catalysed by 3-hydroxyisobutyryl-CoA hydrolase: 115976970, 115983273, 115984886, 115986561, 115986596, 115986597, 115988008, 115988139, 115988140, 115973193, 115957272, 115974847.
4. 3-Hydroxypropanoate <=> 3-Oxopropanoate. 3-Hydroxypropanoate + NAD+ <=> 3-Oxopropanoate + NADH + H+ (R01608, EC 1.1.1.59). Catalysed by 3-hydroxyisobutyrate/3-hydroxypropionate dehydrogenase: 115991842.
5. 3-Oxopropanoate => Acetyl-CoA. 3-Oxopropanoate + CoA + NAD+ <=> Acetyl-CoA + CO2 + NADH + H+ (R00705, EC 1.2.1.18, 1.2.1.27). Catalysed by malonate-semialdehyde dehydrogenase (acetylating) / methylmalonate-semialdehyde dehydrogenase: 115994140, 115967906, ALDH6B2 (115968639). Alternatively: 3-Oxopropanoate + CoA + NADP+ <=> Acetyl-CoA + CO2 + NADPH + H+ (R00706, EC 1.2.1.18). Catalysed by malonate-semialdehyde dehydrogenase (acetylating) / methylmalonate-semialdehyde dehydrogenase: 115994140, 115967906, ALDH6B2.

Further reactions
Propanoyl-CoA <=> Propionyladenylate. Propionyladenylate + CoA <=> AMP + Propanoyl-CoA (R00926, EC 6.2.1.1). Catalysed by acetyl-CoA synthetase: ACS (115976307).
Propionyladenylate <=> Propanoate. ATP + Propanoate <=> Diphosphate + Propionyladenylate (R01354, EC 6.2.1.1). Catalysed by acetyl-CoA synthetase: ACS.
Thiamin diphosphate + 2-Oxobutanoate => 2-(alpha-Hydroxypropyl)thiamine diphosphate. 2-Oxobutanoate + Thiamin diphosphate <=> 2-(alpha-Hydroxypropyl)thiamine diphosphate + CO2 (R10996, EC 1.2.4.4). Catalysed by 2-oxoisovalerate dehydrogenase E1 component subunit alpha: 115960822, 115963511, 115993700; 2-oxoisovalerate dehydrogenase E1 component subunit beta: 115978199.
2-(alpha-Hydroxypropyl)thiamine diphosphate + Enzyme N6-(lipoyl)lysine <=> Enzyme N6-(S-propyldihydrolipoyl)lysine + Thiamin diphosphate (R10997, EC 1.2.4.4). Catalysed by 2-oxoisovalerate dehydrogenase E1 component subunit alpha: 115960822, 115963511, 115993700; 2-oxoisovalerate dehydrogenase E1 component subunit beta: 115978199.
Enzyme N6-(S-propyldihydrolipoyl)lysine => Enzyme N6-(dihydrolipoyl)lysine + Propanoyl-CoA. Propanoyl-CoA + Enzyme N6-(dihydrolipoyl)lysine <=> CoA + Enzyme N6-(S-propyldihydrolipoyl)lysine (R10998, EC 2.3.1.168). Catalysed by 2-oxoisovalerate dehydrogenase E2 component (dihydrolipoyl transacylase): BCE2 (115995302).
Enzyme N6-(dihydrolipoyl)lysine => Enzyme N6-(lipoyl)lysine. Enzyme N6-(dihydrolipoyl)lysine + NAD+ <=> Enzyme N6-(lipoyl)lysine + NADH + H+ (R07618, EC 1.8.1.4). Catalysed by dihydrolipoyl dehydrogenase: MTLPD1 (115994747), 115994938.
Acetyl-CoA => Malonyl-CoA. ATP + Acetyl-CoA + HCO3- <=> ADP + Orthophosphate + Malonyl-CoA (R00742, EC 6.4.1.2). Catalysed by acetyl-CoA carboxylase, biotin carboxylase subunit: 115968332, 115974535; acetyl-CoA carboxylase carboxyl transferase subunit alpha: CAC3 (115983730); acetyl-CoA carboxylase biotin carboxyl carrier protein: 115976303, 115991427; acetyl-CoA carboxylase / biotin carboxylase 1: 115971341.
Malonyl-CoA => Acetyl-CoA. Malonyl-CoA <=> Acetyl-CoA + CO2 (R00233, EC 4.1.1.9). Catalysed by malonyl-CoA decarboxylase: 115988445.
(S)-Methylmalonate semialdehyde => Propanoyl-CoA. (S)-Methylmalonate semialdehyde + CoA + NAD+ <=> Propanoyl-CoA + CO2 + NADH + H+ (R00935, EC 1.2.1.27). Catalysed by malonate-semialdehyde dehydrogenase (acetylating) / methylmalonate-semialdehyde dehydrogenase: 115994140, 115967906, ALDH6B2.
Succinate <=> Succinyl-CoA. GTP + Succinate + CoA <=> GDP + Orthophosphate + Succinyl-CoA (R00432, EC 6.2.1.4). Catalysed by succinyl-CoA synthetase alpha subunit: 115963619; succinyl-CoA synthetase beta subunit: 115959712.
2-Hydroxybutanoic acid <=> 2-Oxobutanoate. 2-Hydroxybutanoic acid + NAD+ <=> 2-Oxobutanoate + NADH + H+ (R01000, EC 1.1.1.27). Catalysed by L-lactate dehydrogenase: 115969884, 115969941, 115969942.

Compounds on the reference map, across all species
Acetyl-CoA; Succinate; Thiamin diphosphate; Malonyl-CoA; Succinyl-CoA; beta-Alanine; Propanoyl-CoA; 2-Oxobutanoate; Glycerone phosphate; Propanoate; (S)-Lactate; 3-Oxopropanoate; (S)-Lactaldehyde; Propanal; Acrylic acid; Methylglyoxal; Propane-1,2-diol; (S)-Methylmalonyl-CoA; Propynoate; Lactoyl-CoA; Propenoyl-CoA; 3-Hydroxypropanoate; (R)-Methylmalonyl-CoA; Methylmalonate; 2-Methylcitrate; beta-Alanyl-CoA; Propanoyl phosphate; (Z)-But-2-ene-1,2,3-tricarboxylate; (2S,3R)-3-Hydroxybutane-1,2,3-tricarboxylate; Hydroxyacetone; 3-Hydroxypropionyl-CoA; Propane-1-ol; Propionyladenylate; 2-Hydroxybutanoic acid; 3-Oxopropionyl-CoA; (S)-Methylmalonate semialdehyde; Enzyme N6-(lipoyl)lysine; Enzyme N6-(dihydrolipoyl)lysine; 2-(alpha-Hydroxypropyl)thiamine diphosphate; Enzyme N6-(S-propyldihydrolipoyl)lysine; 2-Methyl-trans-aconitate

Related pathways
Glycolysis / Gluconeogenesis; Citrate cycle (TCA cycle); Glycine, serine and threonine metabolism; Cysteine and methionine metabolism; Valine, leucine and isoleucine degradation; beta-Alanine metabolism; Pyruvate metabolism; C5-Branched dibasic acid metabolism; Pantothenate and CoA biosynthesis
